Pyruvate metabolism in Labilibacter marinus Y11
Subsystem of EMBL GEMs Labilibacter marinus Y11, a genome-scale metabolic model of Labilibacter marinus Y11. It holds 7 reactions and 12 genes.
The model file names no subsystems; reactions are grouped by the subsystem or pathway that their identifiers have in BiGG, VMH, KEGG or MetaCyc, so a group may be only a fragment of its pathway.

reaction | equation | compartment | EC | gene rule | PMID
ACKr: Acetate kinase | Acetate + ATP ⇌ Acetyl phosphate + ADP | cytosol | 2.7.2.15 | WP_066631979.1 | -
PTAr: Phosphotransacetylase | Acetyl-CoA + Phosphate ⇌ Acetyl phosphate + CoA | cytosol | 2.3.1.8 | WP_066631977.1 or WP_066631983.1 | -
ACS: Acetyl-CoA synthetase | Acetate + ATP + CoA → Acetyl-CoA + AMP + Diphosphate | cytosol | 6.2.1.1 | WP_066627747.1 | -
ALCD2x: Alcohol dehydrogenase (ethanol) | Ethanol + NAD+ ⇌ Acetaldehyde + H+ + NADH | cytosol | 1.1.1.71 | WP_066632578.1 or WP_066633289.1 | -
ALR3: Aldose reductase (acetol) | Acetol + H+ + NADPH → (S)-Propane-1,2-diol + NADP+ | cytosol | - | - | -
OAADC: Oxaloacetate decarboxylase | H+ + Oxaloacetate → CO2 + Pyruvate | cytosol | 4.1.1.3 | WP_075590572.1 or WP_083631185.1 or (WP_075591387.1 and WP_083631140.1) | -
PFL: Pyruvate formate lyase | CoA + Pyruvate → Acetyl-CoA + Formate | cytosol | 2.3.1.54 | WP_075591574.1 or (WP_075591574.1 and WP_075591575.1) | -

Genes: WP_066631979.1, WP_066627747.1, WP_066632578.1, WP_066633289.1, WP_075590572.1, WP_083631185.1, WP_075591387.1, WP_083631140.1, WP_075591574.1, WP_075591575.1, WP_066631977.1, WP_066631983.1